FAD biosynthesis in Sanguibacter inulinus

Class: Cofactor biosynthesis. Proteins placed by automatic annotation (unreviewed entries).

Sub-pathway: FAD from FMN
Step 1 of 1: FAD synthase (EC 2.7.7.2); riboflavin kinase (EC 2.7.1.26). Genes: HZZ10_06770 (A0A853ERW5)
  FMN + ATP + H(+) = FAD + diphosphate [RHEA:17237]
  riboflavin + ATP = FMN + ADP + H(+) [RHEA:14357]
